Path2Models BMID000000142524: Starch and sucrose metabolism
Organism: Erwinia pyrifoliae (strain DSM 12163 / CIP 106111 / Ep16/96)
34 reactions and 30 genes.
The model assigns no subsystems; reactions are grouped by the KEGG pathway of their KEGG reaction, so a group may be only a fragment of its pathway. Arrows are two-way because the pipeline did not curate directions.

- beta-D-fructofuranose 6-phosphate(2-) <=> alpha-D-glucose 6-phosphate(2-) in the intracellular. alpha-D-Glucose 6-phosphate ketol-isomerase (EC 5.3.1.9), encoded by EPYR_03590.
- alpha-D-glucose 6-phosphate(2-) <=> alpha-D-glucose 1-phosphate(2-) in the intracellular. alpha-D-Glucose 1-phosphate 1,6-phosphomutase (EC 5.4.2.10, 5.4.2.2, 5.4.2.5, 5.4.2.6, 5.4.2.8), encoded by EPYR_02658.
- H(+) + diphosphate(3-) + UDP-D-glucose(2-) <=> H(+) + UTP (3-) + alpha-D-glucose 1-phosphate(2-) in the intracellular. UTP:alpha-D-glucose-1-phosphate uridylyltransferase (EC 2.7.7.9), encoded by EPYR_01491 or EPYR_01769.
- H2O + UDP-D-glucose(2-) <=> 2 H(+) + UMP(2-) + alpha-D-glucose 1-phosphate(2-) in the intracellular. UDP-glucose glucophosphohydrolase (EC 3.6.1.45, 3.6.1.8, 3.6.1.9), encoded by EPYR_03075.
- H(+) + ATP + alpha-D-glucose 1-phosphate(2-) <=> diphosphate(3-) + ADP-D-glucose in the intracellular. ATP:alpha-D-glucose-1-phosphate adenylyltransferase (EC 2.7.7.27), encoded by EPYR_03716.
- linear maltodextrin + ADP <=> ADP-D-glucose + linear maltodextrin in the intracellular. ADP-glucose:1,4-alpha-D-glucan 4-alpha-D-glucosyltransferase (EC 2.4.1.21), encoded by EPYR_03715.
- linear maltodextrin <=> starch in the intracellular. 1,4-alpha-D-Glucan:1,4-alpha-D-glucan 6-alpha-D-(1,4-alpha-D-glucano)-transferase (EC 2.4.1.18), encoded by EPYR_03718.
- starch <=> starch + H2O in the intracellular. 1,4-alpha-D-Glucan glucanohydrolase (EC 3.2.1.1), encoded by EPYR_01608.
- linear maltodextrin + alpha-D-glucose 1-phosphate(2-) <=> starch + phosphate in the intracellular. 1,4-alpha-D-Glucan:orthophosphate alpha-D-glucosyltransferase (EC 2.4.1.1), encoded by EPYR_03700.
- starch + H2O <=> starch + alpha-D-glucose in the intracellular. 1,4-alpha-D-Glucan glucohydrolase (EC 3.2.1.10, 3.2.1.3), encoded by EPYR_01851.
- alpha,alpha-trehalose <=> starch in the intracellular. R09995, encoded by EPYR_03717.
- H(+) + alpha-D-glucose 6-phosphate(2-) + ADP <=> ATP + alpha-D-glucose in the intracellular. ATP:alpha-D-glucose 6-phosphotransferase (EC 2.7.1.1, 2.7.1.2), encoded by EPYR_01239.
- sucrose + H2O <=> beta-D-fructofuranose + alpha-D-glucose in the intracellular. sucrose alpha-glucohydrolase (EC 3.2.1.20, 3.2.1.21, 3.2.1.22, 3.2.1.26, 3.2.1.48), encoded by EPYR_02118.
- H2O + D-glucoside <=> a primary alcohol + alpha-D-glucose in the intracellular. D-Glucoside glucohydrolase (EC 3.2.1.21), encoded by EPYR_02567.
- H2O + isomaltose <=> D-glucopyranose + alpha-D-glucose in the intracellular. Isomaltose 6-alpha-D-glucanohydrolase (EC 3.2.1.10, 3.2.1.21), encoded by EPYR_01851.
- maltose + H2O <=> 2 alpha-D-glucose in the intracellular. maltose glucohydrolase (EC 3.2.1.20), encoded by EPYR_03699.
- H2O + alpha-D-glucose 6-phosphate(2-) <=> phosphate + alpha-D-glucose in the intracellular. alpha-D-Glucose 6-phosphate phosphohydrolase (EC 3.1.3.9), encoded by EPYR_01239.
- alpha-D-glucose 1,6-bisphosphate(4-) + alpha-D-glucose <=> 2 alpha-D-glucose 1-phosphate(2-) in the intracellular. D-Glucose-1-phosphate:D-glucose-1-phosphate 6-phosphotransferase (EC 2.7.1.41), encoded by EPYR_02394.
- alpha,alpha-trehalose + H2O <=> 2 D-glucopyranose in the intracellular. alpha,alpha-trehalose glucohydrolase (EC 3.2.1.28), encoded by EPYR_02175 or EPYR_03497.
- maltose <=> D-glucopyranose + linear maltodextrin in the intracellular. 1,4-alpha-D-Glucan:1,4-alpha-D-glucan 4-alpha-D-glycosyltransferase (EC 2.4.1.25), encoded by EPYR_03699.
- H(+) + ADP + beta-D-fructofuranose 6-phosphate(2-) <=> beta-D-fructofuranose + ATP in the intracellular. ATP:D-fructose 6-phosphotransferase (EC 2.7.1.1, 2.7.1.4), encoded by EPYR_02115.
- H2O + Sucrose 6-phosphate <=> beta-D-fructofuranose + alpha-D-glucose 6-phosphate(2-) in the intracellular. Sucrose 6-phosphate fructohydrolase (EC 3.2.1.26, 3.2.1.-), encoded by EPYR_02118.
- H(+) + UDP + alpha,alpha-trehalose 6-phosphate(2-) <=> alpha-D-glucose 6-phosphate(2-) + UDP-D-glucose(2-) in the intracellular. UDPglucose:D-glucose-6-phosphate 1-alpha-D-glucosyltransferase (EC 2.4.1.15), encoded by EPYR_01360 or EPYR_01649.
- H2O + UDP-D-glucose(2-) + 2 NAD(+) <=> 3 H(+) + 2 NADH(2-) + UDP-alpha-D-glucuronate(3-) in the intracellular. UDP-glucose:NAD+ 6-oxidoreductase (EC 1.1.1.22), encoded by EPYR_01770.
- UDP-alpha-D-galacturonate <=> UDP-alpha-D-glucuronate(3-) in the intracellular. UDP-glucuronate 4-epimerase (EC 5.1.3.6), encoded by EPYR_01771.
- UDP + Cellulose <=> UDP-D-glucose(2-) + Cellulose in the intracellular. UDP-glucose:glycogen 4-alpha-D-glucosyltransferase (EC 2.4.1.12), encoded by EPYR_03874.
- H2O + Cellulose <=> beta-D-glucose + Cellulose in the intracellular. 1,4-beta-D-Glucan glucohydrolase (EC 3.2.1.21), encoded by EPYR_02567.
- H2O + cellobiose <=> 2 beta-D-glucose in the intracellular. cellobiose glucohydrolase (EC 3.2.1.21), encoded by EPYR_02567.
- H2O + Cellulose <=> cellobiose + Cellulose in the intracellular. 1,4-(1,3;1,4)-beta-D-Glucan 4-glucanohydrolase (EC 3.2.1.4, 3.2.1.91), encoded by EPYR_03870.
- H2O + alpha,alpha-trehalose 6-phosphate(2-) <=> alpha,alpha-trehalose + phosphate in the intracellular. Trehalose-6-phosphate phosphohydrolase (EC 3.1.3.12), encoded by EPYR_01648.
- 2 H(+) + alpha,alpha-trehalose 6-phosphate(2-) + Protein histidine <=> alpha,alpha-trehalose + Protein N(pi)-phospho-L-histidine in the intracellular. R02780 (EC 2.7.1.69), encoded by EPYR_01218.
- 2 H(+) + maltose 6'-phosphate(2-) + Protein histidine <=> maltose + Protein N(pi)-phospho-L-histidine in the intracellular. Protein-N(pai)-phosphohistidine:sugar N(pai)-phosphotransferase (EC 2.7.1.69), encoded by EPYR_01218.
- H2O + Pectate <=> alpha-D-galacturonate + Pectate in the intracellular. Poly(1,4-alpha-D-galacturonate) galacturonohydrolase (EC 3.2.1.15, 3.2.1.67), encoded by EPYR_01578.
- H2O + Levan <=> Levan in the intracellular. 2,6-beta-D-Fructan fructanohydrolase (EC 3.2.1.65), encoded by EPYR_01925.